A KEGG organism pathway
Organism: Gelria sp. Kuro-4 (Prokaryotes > Bacteria > Clostridia > Gelria)
The steps and any description are KEGG's general ones. This genome's genes are matched to them by orthology.
Only part of this genome's gene assignments is listed here.

Interactions and regulation (reference wiring, genes placed by orthology)
- kuro4_17190 [cheA] activates cheY and kuro4_17180 [cheB] by phosphorylation.
- kuro4_17180 [cheB] activates and inhibits kuro4_01710 [mcp] group (kuro4_01710 [mcp], kuro4_06690 [mcp], kuro4_08770 [mcp], kuro4_12620 [mcp], kuro4_17640 [mcp]) by demethylation.
- kuro4_01710 [mcp] group activates the complex of kuro4_17200 [cheW] + kuro4_17190 [cheA].
- cheY acts indirectly on the complex of fliM + fliG.
- The complex of fliM + fliG acts indirectly on kuro4_17030 [motA].
- kuro4_17220 [cheD] activates kuro4_01710 [mcp] group.
- kuro4_07090 [cheR] activates and inhibits kuro4_01710 [mcp] group by methylation.
- D-Ribose activates kuro4_13660 [rbsB].

Genes
- kuro4_07090: chemotaxis protein CheR [K00575; EC 2.1.1.80]
- fliG (kuro4_16940): flagellar motor switch protein FliG [K02410]
- fliM (kuro4_17060): flagellar motor switch protein FliM [K02416]
- kuro4_17030: motility protein A [K02556]
- kuro4_01710: hypothetical protein [K03406]
- kuro4_06690: methyl-accepting chemotaxis sensory transducer [K03406]
- kuro4_08770: methyl-accepting chemotaxis sensory transducer [K03406]
- kuro4_12620: hypothetical protein [K03406]
- kuro4_17640: methyl-accepting chemotaxis protein [K03406]
- kuro4_17190: chemotaxis protein CheA [K03407; EC 2.7.13.3]
- kuro4_17200: chemotaxis protein CheW [K03408]
- kuro4_17220: chemoreceptor glutamine deamidase CheD [K03411; EC 3.5.1.44]
- kuro4_17180: hypothetical protein [K03412; EC 3.1.1.61, 3.5.1.44]
- cheY (kuro4_17080): chemotaxis protein CheY [K03413]
- kuro4_13660: sugar ABC transporter substrate-binding protein [K10439]

The pathway described above: Bacterial chemotaxis - Gelria sp. Kuro-4
KEGG pathway gek02030
Class: Cellular Processes > Cell motility
